# Chromatin organisation > nucleosome remodeling > ALC1 chromatin remodeling complex

Organism: Quercus lobata
Source: MapMan bin assignment (PLAZA 5.0)

Chromatin organisation > nucleosome remodeling > ALC1 chromatin remodeling complex > ATPase component ALC1 (1):
QL04p034775

Identifier: 12.4.5
Parent bin: Chromatin organisation > nucleosome remodeling
Child terms with annotated genes: Chromatin organisation > nucleosome remodeling > ALC1 chromatin remodeling complex > ATPase component ALC1 (1)
